AGORA2 Leuconostoc pseudomesenteroides ERR2221296, a genome-scale metabolic model of Leuconostoc pseudomesenteroides ERR2221296: subsystems with one or two reactions
Reactions are grouped by the subsystem they have in other AGORA2 strains.

1. 4-oxalocrotonate tautomerase, EC 5.3.2.6
   2-Hydroxymuconate <-> 4-Oxalocrotonate  (cytoplasm)
   Genes: ERR2221296.contigs.RAST.CDS.2122
Subsystem: Benzoate degradation

1. Acetyl Coenzyme A Acp Transacylase, EC 2.3.1.38
   acyl carrier protein + Acetyl-CoA <-> Acetyl-ACP + Coenzyme A  (cytoplasm)
   Genes: ERR2221296.contigs.RAST.CDS.1636 and (ERR2221296.contigs.RAST.CDS.1662 or ERR2221296.contigs.RAST.CDS.1631)
2. Malonyl Coenzyme A-Acp Transacylase, EC 2.3.1.85
   acyl carrier protein + Malonyl-CoA <-> Coenzyme A + Malonyl-[acyl-carrier protein]  (cytoplasm)
   Genes: ERR2221296.contigs.RAST.CDS.1634
Subsystem: Fatty acid oxidation

1. L-ascorbate 6-phosphate lactonase, EC 3.1.1.-
   L-ascorbate-6-phosphate + Water -> 3-keto-L-gulonate-6-phosphate + proton  (cytoplasm)
   Genes: ERR2221296.contigs.RAST.CDS.1351
Subsystem: Ascorbate and aldarate metabolism

1. biotin-[acetyl-CoA-carboxylase] ligase, irreversible, EC 6.2.1.11, 6.3.4.9, 6.3.4.10, 6.3.4.11, 6.3.4.15
   Biotinyl-5-AMP + Diphosphate -> ATP + Biotin + proton  (cytoplasm)
   Genes: ERR2221296.contigs.RAST.CDS.328
2. biotin-carboxyl-carrier-protein:carbon-dioxide ligase (ADP-forming)
   Holocarboxylase (biotin covalent bound to Lys residue of apoC) + ATP + Bicarbonate -> ADP + Carboxybiotin-carboxyl-carrier protein + proton + hydrogenphosphate  (cytoplasm)
   Genes: ERR2221296.contigs.RAST.CDS.1639 and ERR2221296.contigs.RAST.CDS.328 and ERR2221296.contigs.RAST.CDS.328 and ERR2221296.contigs.RAST.CDS.1637
Subsystem: Biotin metabolism

1. Acylamide aminohydrolase, EC 3.5.1.4
   Benzamide + Water -> benzoate + Ammonium  (cytoplasm)
   Genes: ERR2221296.contigs.RAST.CDS.1248
Subsystem: Aminobenzoate degradation

1. Ferrochelatase, Cytosol
   Fe2+ + Protoporphyrin -> 2 proton + Protoheme  (cytoplasm)
   Genes: ERR2221296.contigs.RAST.CDS.27
Subsystem: Heme synthesis

1. Glucose-1-Phosphate Thymidylyltransferase, EC 2.7.7.24
   dTTP + D-Glucose 1-phosphate + proton -> dTDP-glucose(2-) + Diphosphate  (cytoplasm)
   Genes: ERR2221296.contigs.RAST.CDS.448 or ERR2221296.contigs.RAST.CDS.863
2. DTDPglucose 4, 6-Dehydratase, EC 4.2.1.46
   dTDP-glucose(2-) -> dTDP-4-dehydro-6-deoxy-alpha-D-glucose(2-) + Water  (cytoplasm)
   Genes: ERR2221296.contigs.RAST.CDS.865 or ERR2221296.contigs.RAST.CDS.446
Subsystem: Nucleotide sugar metabolism

1. Glutamyl-tRNA synthetase, EC 6.1.1.17
   ATP + L-glutamate + tRNA (Glu) -> AMP + L-Glutamyl-tRNA(Glu) + Diphosphate  (cytoplasm)
   Genes: ERR2221296.contigs.RAST.CDS.1469
Subsystem: tRNA Charging

1. Carboxylic Acid Dissociation, EC 4.2.1.1
   Carbon dioxide + Water <-> proton + Bicarbonate  (cytoplasm)
Subsystem: Miscellaneous

1. Inorganic Diphosphatase, EC 3.6.1.1
   Water + Diphosphate -> proton + 2 hydrogenphosphate  (cytoplasm)
   Genes: ERR2221296.contigs.RAST.CDS.917
Subsystem: Oxidative phosphorylation

1. Phosphate acetyltransferase, EC 2.3.1.8
   hydrogenphosphate + Propanoyl-CoA -> Coenzyme A + Propanoyl phosphate  (cytoplasm)
   Genes: ERR2221296.contigs.RAST.CDS.1219
2. Propionate kinase, EC 2.7.2.1
   ADP + Propanoyl phosphate <-> ATP + Propionate  (cytoplasm)
   Genes: ERR2221296.contigs.RAST.CDS.2303 or ERR2221296.contigs.RAST.CDS.1921
Subsystem: Propanoate metabolism

1. RE1944, EC 2.3.1.65
   ATP + Lipoate <-> lipoyl-AMP(1-) + Diphosphate  (cytoplasm)
   Genes: ERR2221296.contigs.RAST.CDS.1299
Subsystem: Lipoate metabolism

1. hydrogen peroxide reductase (thioredoxin), EC 1.11.1.7
   Hydrogen peroxide + Reduced thioredoxin -> 2 Water + Oxidized thioredoxin  (cytoplasm)
   Genes: ERR2221296.contigs.RAST.CDS.1172
Subsystem: ROS detoxification

1. Peptide-methionine thioredoxin-disulfide S-oxidoreductase
   Water + Peptide-L-methionine + Oxidized thioredoxin <-> Peptide-L-methionine (R)-S-oxide + Reduced thioredoxin  (cytoplasm)
   Genes: ERR2221296.contigs.RAST.CDS.1161
Subsystem: Others

1. Thioredoxin reductase (EC 1.8.1.9)
   proton + Nicotinamide adenine dinucleotide phosphate - reduced + Oxidized thioredoxin <-> Nicotinamide adenine dinucleotide phosphate + Reduced thioredoxin  (cytoplasm)
   Genes: ERR2221296.contigs.RAST.CDS.1618 or ERR2221296.contigs.RAST.CDS.2076
Subsystem: Sulfur metabolism